Pathway: Quorum sensing - Bdellovibrio bacteriovorus Tiberius
KEGG pathway bbat02024
Organism: Bdellovibrio bacteriovorus Tiberius (Prokaryotes > Bacteria > Bdellovibrionota > Bdellovibrio)
Projected from a reference pathway through KEGG orthologs, so not all of it need apply to this organism.
Class: Cellular Processes > Cellular community - prokaryotes

Quorum sensing (QS) is a regulatory system that allows bacteria to share information about cell density and adjust gene expression accordingly. All QS bacteria produce and release chemical signal molecules called autoinducers (AIs) that increase in concentration as a function of cell density. The most commonly studied AIs belong to one of the following three categories: acylated homoserine lactones, also referred to as AI-1, used by Gram-negative bacteria; peptide signals, used by Gram-positive bacteria; and AI-2, used by both Gram-negative and Gram-positive bacteria. QS can be divided into at least 4 steps: production of AIs by the bacterial cell; release of AIs, either actively or passively, into the surrounding environment; recognition of AIs by specific receptors; and leading to changes in gene regulation once they exceed a threshold concentration. The processes controlled by QS include virulence, competence, conjugation, antibiotic production, motility, sporulation, and biofilm formation.

[Genes]
  Bdt_3302: branched-chain amino acid ABC transporter, amino acid-binding protein [K01999]
  Bdt_3303: branched-chain amino acid ABC transporter, permease protein [K01997]
  Bdt_3304: branched-chain amino acid ABC transporter, permease protein [K01998]
  livG (Bdt_3305): branched-chain amino acid transport system [K01995]
  livF (Bdt_3306): branched-chain amino acid transport system ATP-binding protein [K01996]
  Bdt_2960: hypothetical protein [K20276]
  Bdt_2961: hypothetical protein [K20276]
  Bdt_1432: cell wall surface anchor family protein [K20276]
  Bdt_2737: RTX family exoprotein [K20276]
  Bdt_1613: RTX family exoprotein [K20276]
  Bdt_0193: putative hemagglutinin/hemolysin-related protein [K20276]
  Bdt_3079: long-chain fatty-acid-CoA ligase [K01897; EC 6.2.1.3]
  fadD (Bdt_1780): long-chain fatty-acid-CoA ligase [K01897; EC 6.2.1.3]
  Bdt_3138: cyclic nucleotide binding protein [K10914]
  Bdt_3376: putative transcriptional regulator [K10914]
  Bdt_2983: cyclic AMP receptor protein,catabolite gene activator [K10914]
  Bdt_2632: hyperpolarization-activated, cyclic nucleotide-gated K+ [K10914]
  Bdt_2059: hypothetical protein [K10914]
  ribD (Bdt_3449): diaminohydroxyphosphoribosylaminopyrimidine deaminase / 5-amino-6-(5-phosphoribosylamino)uracil reductase [K11752; EC 3.5.4.26, 1.1.1.193]
  Bdt_1389: outer membrane protein [K18139]
  oppA (Bdt_1944): ABC-type dipeptide/oligopeptide/nickel transport system protein [K15580]
  oppB (Bdt_2629): oligopeptide ABC transporter, permease protein [K15581]
  oppC (Bdt_2628): oligopeptide transport system permease protein [K15582]
  appA (Bdt_2147): ABC transporter, substrate binding protein [K02035]
  appB (Bdt_2148): dipeptide transport system permease protein DppB [K02033]
  appC (Bdt_2149): ABC transporter, membrane spanning protein [K02034]
  dppD (Bdt_1211): ABC-type dipeptide transport system, ATPase component [K02031, K02032]
  appD (Bdt_2145): putative oligopeptide transport system ATP-binding protein [K02031]
  appF (Bdt_2146): oligopeptide ABC transporter, ATP-binding protein [K02032]
  yidC (Bdt_3778): 60 KD inner-membrane protein [K03217]
  spb1 (Bdt_3163): Serine protease precursor [K14645; EC 3.4.21.-]
  Bdt_1340: serine protease [K14645; EC 3.4.21.-]
  Bdt_2223: serine protease [K14645; EC 3.4.21.-]
  Bdt_2919: preprotein translocase SecE subunit [K03073]
  secG (Bdt_0980): preprotein translocase subunit SecG [K03075]
  secY (Bdt_2891): preprotein translocase subunit SecY [K03076]
  yajC (Bdt_2188): preprotein translocase YajC subunit [K03210]
  secA (Bdt_0267): preprotein translocase subunit SecA [K03070; EC 7.4.2.8]
  ftsY (Bdt_1152): signal recognition particle-docking protein FtsY [K03110]
  srp54 (Bdt_2083): signal recognition particle protein [K03106; EC 3.6.5.4]

[Compounds on the reference map, across all species]
Oxygen; Orthophosphate; Sulfate; Succinate semialdehyde; 4-Aminobutanoate; L-Noradrenaline; L-Adrenaline; L-Fucose; N-Butyryl-L-homoserine lactone; N-(3-Oxooctanoyl)homoserine lactone; N-Heptanoylhomoserine lactone; N-(3-Hydroxy-7-cis-tetradecenoyl)homoserine lactone; 2-Heptyl-3-hydroxy-quinolone; AI-2; 3',5'-Cyclic diGMP; CAI-1; N-Acyl-L-homoserine lactone; cis-11-Methyl-2-dodecenoic acid; 2-Heptyl-4(1H)-quinolone; N-(4-Coumaroyl)-L-homoserine lactone; (4S)-4-Hydroxy-5-phosphooxypentane-2,3-dione; N-(3-Hydroxybutanoyl)-L-homoserine lactone; N-Hexanoyl-L-homoserine lactone; N-(3-Oxohexanoyl)-L-homoserine lactone; N-Octanoyl-L-homoserine lactone; N-3-Hydroxyoctanoyl-L-homoserine lactone; N-3-Oxo-dodecanoyl-L-homoserine lactone; cis-2-Dodecenoic acid; AIP-1; CSP; CSP; Blp; SHP2; SHP3; cCF10; iCF10; cAD1; iAD1; ComX pheromone; PhrA pentapeptide; PhrC pentapeptide; PhrE pentapeptide; PhrF pentapeptide; PhrG pentapeptide; PhrH pentapeptide; PhrK pentapeptide; NprX peptide; PapR peptide; AIP-2; AIP-3; AIP-4; AgrD peptide; AgrD1 peptide; GBAP; R-THMF

[Related pathways]
  Flagellar assembly
